Polypeptide chain elongation in Fervidobacterium pennivorans DSM 9078

Class: Protein biosynthesis. Proteins placed by automatic annotation (unreviewed entries).

Other members. Genes: efp (Ferpe_0332, H9UAD0)
